Aeromonas_bestiarum_S25_bc25_testmultiplegenomes (TheMEMOLab/SalmonMicrobialGenomeAtlas_SMGA): Vitamin B6 metabolism
Organism: Aeromonas bestiarum
14 reactions and 12 genes.

1. Erythrose 4-phosphate dehydrogenase (E4PD), EC 1.2.1.72
   D-Erythrose 4-phosphate + H2O + NAD+ <-> 4-Phospho-D-erythronate + 2 H+ + NADH  (cytosol)
   Genes: Aeromonas_bestiarum_S25_bc25__testmultiplegenomes.RAST.CDS.941

2. Erythronate 4-phosphate (4per) dehydrogenase (PERD), EC 1.1.1.290
   4-Phospho-D-erythronate + NAD+ <-> H+ + NADH + 2-Oxo-3-hydroxy-4-phosphobutanoate  (cytosol)
   Genes: Aeromonas_bestiarum_S25_bc25__testmultiplegenomes.RAST.CDS.3023

3. O-Phospho-4-hydroxy-L-threonine:2-oxoglutarate aminotransferase (OHPBAT), EC 2.6.1.52
   L-glutamate + 2-Oxo-3-hydroxy-4-phosphobutanoate <-> 2-Oxoglutarate + O-Phospho-4-hydroxy-L-threonine  (cytosol)
   Genes: Aeromonas_bestiarum_S25_bc25__testmultiplegenomes.RAST.CDS.2807

4. 4-Hydroxy-L-threonine synthase (4HTHRS), EC 4.2.3, 4.2.3.1
   H2O + O-Phospho-4-hydroxy-L-threonine -> 4-Hydroxy-L-threonine + phosphate  (cytosol)
   Genes: Aeromonas_bestiarum_S25_bc25__testmultiplegenomes.RAST.CDS.1507 or Aeromonas_bestiarum_S25_bc25__testmultiplegenomes.RAST.CDS.1513

5. NAD-dependent threonine 4-phosphate dehydrogenase (PHTHRDH)
   NAD+ + O-Phospho-4-hydroxy-L-threonine <-> 2-Amino-3-oxo-4-phosphonooxybutyrate + H+ + NADH  (cytosol)
   Genes: Aeromonas_bestiarum_S25_bc25__testmultiplegenomes.RAST.CDS.1102

6. 4-(phosphonooxy)threonine:NAD oxidoreductase (POTOR)
   NAD+ + O-Phospho-4-hydroxy-L-threonine <-> 3-Amino-2-oxopropyl phosphate + CO2 + NADH  (cytosol)
   Genes: Aeromonas_bestiarum_S25_bc25__testmultiplegenomes.RAST.CDS.1102

7. pyridoxine 5-phosphate synthase (PDX5PSYN)
   3-Amino-2-oxopropyl phosphate + 1-deoxy-D-xylulose 5-phosphate -> 2 H2O + H+ + Pyridoxine 5-phosphate + phosphate  (cytosol)
   Genes: Aeromonas_bestiarum_S25_bc25__testmultiplegenomes.RAST.CDS.964

8. Pyridoxine 5-Phosphate Oxidase (PDX5PO)
   O2 + Pyridoxine 5-phosphate -> Hydrogen peroxide + Pyridoxal 5-phosphate  (cytosol)
   Genes: Aeromonas_bestiarum_S25_bc25__testmultiplegenomes.RAST.CDS.3416

9. Pyridoxal 5-Phosphate Phosphatase (PYDXPP), EC 3.1.3.74
   H2O + Pyridoxal 5-phosphate -> phosphate + Pyridoxal  (cytosol)
   Genes: Aeromonas_bestiarum_S25_bc25__testmultiplegenomes.RAST.CDS.2941 or Aeromonas_bestiarum_S25_bc25__testmultiplegenomes.RAST.CDS.87

10. Pyridoxal Kinase (PYDXK), EC 2.7.1.35
   ATP + Pyridoxal -> ADP + H+ + Pyridoxal 5-phosphate  (cytosol)
   Genes: Aeromonas_bestiarum_S25_bc25__testmultiplegenomes.RAST.CDS.2823 or Aeromonas_bestiarum_S25_bc25__testmultiplegenomes.RAST.CDS.3634

11. pyridoxine 5-phosphate oxidase (anaerboic (PDX5PO2)
   NAD+ + Pyridoxine 5-phosphate -> H+ + NADH + Pyridoxal 5-phosphate  (cytosol)

12. Pyridoxamine Kinase (PYDAMK), EC 2.7.1.35
   ATP + Pyridoxamine -> ADP + H+ + Pyridoxamine 5-phosphate  (cytosol)
   Genes: Aeromonas_bestiarum_S25_bc25__testmultiplegenomes.RAST.CDS.2823 or Aeromonas_bestiarum_S25_bc25__testmultiplegenomes.RAST.CDS.3634

13. Pyridoxamine 5-Phosphate Oxidase (PYAM5POr)
   H2O + O2 + Pyridoxamine 5-phosphate -> Hydrogen peroxide + Ammonium + Pyridoxal 5-phosphate  (cytosol)
   Genes: Aeromonas_bestiarum_S25_bc25__testmultiplegenomes.RAST.CDS.3416

14. Pyridoxine Kinase (PYDXNK), EC 2.7.1.35
   ATP + Pyridoxine -> ADP + H+ + Pyridoxine 5-phosphate  (cytosol)
   Genes: Aeromonas_bestiarum_S25_bc25__testmultiplegenomes.RAST.CDS.3634 or Aeromonas_bestiarum_S25_bc25__testmultiplegenomes.RAST.CDS.2823

Genes: Aeromonas_bestiarum_S25_bc25__testmultiplegenomes.RAST.CDS.1507, Aeromonas_bestiarum_S25_bc25__testmultiplegenomes.RAST.CDS.1513, Aeromonas_bestiarum_S25_bc25__testmultiplegenomes.RAST.CDS.941, Aeromonas_bestiarum_S25_bc25__testmultiplegenomes.RAST.CDS.2807, Aeromonas_bestiarum_S25_bc25__testmultiplegenomes.RAST.CDS.3416, Aeromonas_bestiarum_S25_bc25__testmultiplegenomes.RAST.CDS.964, Aeromonas_bestiarum_S25_bc25__testmultiplegenomes.RAST.CDS.3023, Aeromonas_bestiarum_S25_bc25__testmultiplegenomes.RAST.CDS.1102, Aeromonas_bestiarum_S25_bc25__testmultiplegenomes.RAST.CDS.2823, Aeromonas_bestiarum_S25_bc25__testmultiplegenomes.RAST.CDS.3634, Aeromonas_bestiarum_S25_bc25__testmultiplegenomes.RAST.CDS.2941, Aeromonas_bestiarum_S25_bc25__testmultiplegenomes.RAST.CDS.87